Organism: Cucumis sativus L.
Source: MapMan bin assignment (PLAZA 5.0)

Genes assigned to this bin (1):
- CsaV3_5G004310

MapMan bin: Lipid metabolism > glycerolipid biosynthesis > phosphatidylethanolamine > mitochondrial phosphatidylserine decarboxylation pathway > phosphatidylserine decarboxylase
Identifier: 5.2.4.3.3
Parent bin: Lipid metabolism > glycerolipid biosynthesis > phosphatidylethanolamine > mitochondrial phosphatidylserine decarboxylation pathway
